Teichoic acid biosynthesis in Megasphaera paucivorans

Class: Cell wall biogenesis. Proteins placed by automatic annotation (unreviewed entries).

Member: N-acetylglucosaminyldiphosphoundecaprenol N-acetyl-beta-D-mannosaminyltransferase (EC 2.4.1.187). Genes: SAMN05660299_02181 (A0A1G9YZ57)
  UDP-N-acetyl-alpha-D-mannosamine + N-acetyl-alpha-D-glucosaminyl-di-trans,octa-cis-undecaprenyl diphosphate = N-acetyl-beta-D-mannosaminyl-(1->4)-N-acetyl-alpha-D-glucosaminyl di-trans,octa-cis-undecaprenyl diphosphate + UDP + H(+) [RHEA:16053]
